One subsystem of EMBL GEMs Labrenzia aggregata RMAR6 6, a genome-scale metabolic model of Labrenzia aggregata RMAR6 6: 3 reactions and 2 genes.
The model file names no subsystems; reactions are grouped by the subsystem or pathway that their identifiers have in BiGG, VMH, KEGG or MetaCyc, so a group may be only a fragment of its pathway.

- Farnesyl diphosphate + 7 Isopentenyl diphosphate → 7 Diphosphate + All trans Decaprenyl diphosphate in the cytosol. Decaprenyl synthase (EC 2.5.1.91), encoded by WP_022998461.1.
- Isopentenyl diphosphate + All trans Decaprenyl diphosphate → Diphosphate + Undecaprenyl diphosphate in the cytosol. Undecaprenyl-diphosphate synthase, encoded by WP_022998461.1.
- 2-C-methyl-D-erythritol 2,4-cyclodiphosphate + H+ → 1-hydroxy-2-methyl-2-(E)-butenyl 4-diphosphate + H2O in the cytosol. 2C-methyl-D-erythritol 2,4 cyclodiphosphate dehydratase, encoded by WP_075284112.1.

Genes: WP_022998461.1, WP_075284112.1

Subsystem: Polyprenyl Metabolism